Organism: Thermomicrobium roseum DSM 5159. Proteins placed by automatic annotation (unreviewed entries).

Other members. Genes: efp (trd_1698, B9L0Y8)

Pathway: polypeptide chain elongation (protein biosynthesis) in Thermomicrobium roseum DSM 5159.
